Organism: Physcomitrium patens
Source: MapMan bin assignment (MapMan 3, cosmoss V1.6)

Genes assigned to this bin (20):
Pp1s182_92V6.1, Pp1s142_41V6.1, Pp1s14_10V6.1, Pp1s145_70V6.2, Pp1s223_52V6.1, Pp1s15_90V6.2, Pp1s85_154V6.1, Pp1s34_438V6.1, Pp1s145_70V6.1, Pp1s15_90V6.1, Pp1s145_60V6.1, Pp1s180_68V6.1, Pp1s34_252V6.1, Pp1s50_183V6.1, Pp1s53_217V6.2, Pp1s53_217V6.1, Pp1s127_95V6.1, Pp1s312_11V6.1, Pp1s272_33V6.1, Pp1s351_29V6.1

MapMan bin: RNA > regulation of transcription > HDA
Identifier: 27.3.55
Parent bin: RNA > regulation of transcription
